Organism: Klebsiella pneumoniae subsp. ozaenae. Proteins placed by automatic annotation (unreviewed entries).

Sub-pathway: D-glyceraldehyde 3-phosphate and pyruvate from D-galactonate
Step 1 of 3: galactonate dehydratase (EC 4.2.1.6). Genes: dgoD (NCTC5050_03047, A0A378AU01)
  D-galactonate = 2-dehydro-3-deoxy-D-galactonate + H2O [RHEA:18649]

Pathway: D-galactonate degradation (carbohydrate acid metabolism) in Klebsiella pneumoniae subsp. ozaenae.
